Propanoate degradation in Nocardia aurantia

Class: Organic acid metabolism. Proteins placed by automatic annotation (unreviewed entries).

Member: aconitate hydratase (EC 4.2.1.3); 2-methylisocitrate dehydratase (EC 4.2.1.99). Genes: acnA (NRB56_72170, A0A7K0E1E1)
  citrate = D-threo-isocitrate [RHEA:10336]
  (2S,3R)-3-hydroxybutane-1,2,3-tricarboxylate = 2-methyl-cis-aconitate + H2O [RHEA:17941]
Member: 2-methylisocitrate dehydratase (EC 4.2.1.99). Genes: leuC (NRB56_52660, A0A7K0DV78)
  (2S,3R)-3-hydroxybutane-1,2,3-tricarboxylate = 2-methyl-cis-aconitate + H2O [RHEA:17941]
